# Abi1
Organism: Rattus norvegicus (translated from human by orthology)
Identifier: Q9QZM5
Protein name: Abl interactor 1

Regulation collected from pathway and interaction resources:
1. Phosphorylation at Ser178 by Mapk1 [SIGNOR; PMID 21419341]; Mapk1 [HPRD, PhosphoSite, SIGNOR; PMID 21419341]; Mapk3 [HPRD, PhosphoSite]
2. Dephosphorylation at Tyr208 by Pten [SIGNOR; PMID 32673396]
3. Phosphorylation at Tyr208 by Abl1 [HPRD, PhosphoSite, REACH, SIGNOR, Sparser, dbPTM, phosphoELM; PMID 18328268, 21320496, 26428302, 17389395, 18083107, 19534553]
4. Phosphorylation at Ser217 by Mapk1 [SIGNOR; PMID 21419341]; Mapk1 [SIGNOR; PMID 21419341]
5. Phosphorylation at Ser220 by Mapk3 [HPRD, PhosphoSite, SIGNOR, phosphoELM; PMID 21419341]; Mapk1 [SIGNOR; PMID 21419341]; Mapk1 [HPRD, PhosphoSite, SIGNOR, phosphoELM; PMID 21419341]